MapMan bin: Cell cycle organisation > cell cycle control > regulation > MuvB/DREAM regulatory complexes > E2F-DP dimer > component DPa/b
Species: Chara braunii
Database: MapMan bin assignment (PLAZA 5.0)
Identifier: 13.1.2.1.4.2
Parent bin: Cell cycle organisation > cell cycle control > regulation > MuvB/DREAM regulatory complexes > E2F-DP dimer

Genes assigned to this bin (1):
- CBR_g40817
